Protoheme biosynthesis in Bordetella genomosp. 11

Class: Porphyrin-containing compound metabolism. Proteins placed by automatic annotation (unreviewed entries).

Sub-pathway: protoheme from protoporphyrin-IX
Step 1 of 1: protoporphyrin ferrochelatase (EC 4.98.1.1); coproporphyrin ferrochelatase (EC 4.99.1.9). Genes: hemH (CAL28_06795, A0A261UTY8)
  heme b + 2 H(+) = protoporphyrin IX + Fe(2+) [RHEA:22584]
  Fe-coproporphyrin III + 2 H(+) = coproporphyrin III + Fe(2+) [RHEA:49572]

Not placed at a step:
Other members. Genes: CAL28_10425 (A0A261UDA1)
